Bostr.14419s0059 targets
Boechera stricta, PlantRegMap

Method: promoter scan with the factor's binding motif, no further support

Genes with the motif in their promoter (407):
Bostr.1040s0029, Bostr.26959s0081, Bostr.25993s0521, Bostr.0556s0796, Bostr.18473s0158, Bostr.25219s0315, Bostr.1774s0016, Bostr.23794s0675, Bostr.3148s0083, Bostr.0556s0203, Bostr.11568s0012, Bostr.19424s0630, Bostr.15774s0331, Bostr.7200s0185, Bostr.12302s0099, Bostr.9638s0060, Bostr.25463s0107, Bostr.2392s0016, Bostr.8819s0065, Bostr.7867s1448, Bostr.0556s0032, Bostr.16335s0002, Bostr.7128s0380, Bostr.13671s0206, Bostr.7365s0043,
Bostr.7867s1490, Bostr.10064s0072, Bostr.13175s0098, Bostr.2902s0159, Bostr.7867s1025, Bostr.0568s0563, Bostr.26675s0144, Bostr.18473s0079, Bostr.13129s0298, Bostr.6251s0004, Bostr.26527s0073, Bostr.15774s0050, Bostr.8169s0018, Bostr.26326s0055, Bostr.2570s0197, Bostr.26675s0152, Bostr.7867s0149, Bostr.13671s0180, Bostr.10273s0191, Bostr.26959s0204, Bostr.25463s0150, Bostr.3640s0051, Bostr.13671s0427, Bostr.22252s0076, Bostr.25993s0395,
Bostr.28794s0017, Bostr.30275s0390, Bostr.10040s0279, Bostr.13158s0192, Bostr.2902s0113, Bostr.2570s0296, Bostr.7200s0195, Bostr.23794s0792, Bostr.29044s0062, Bostr.7128s0699, Bostr.0556s0738, Bostr.13158s0144, Bostr.12659s0110, Bostr.14419s0065, Bostr.20129s0516, Bostr.7867s1266, Bostr.24399s0031, Bostr.26959s0328, Bostr.19424s0646, Bostr.26527s0272, Bostr.13671s0140, Bostr.22252s0085, Bostr.2902s0258, Bostr.10199s0072, Bostr.25463s0390,
Bostr.10273s0165, Bostr.26675s0015, Bostr.7365s0021, Bostr.2021s0117, Bostr.7128s0417, Bostr.19424s0252, Bostr.25463s0049, Bostr.25494s0043, Bostr.0556s0153, Bostr.26309s0001, Bostr.10273s0413, Bostr.7305s0021, Bostr.20129s0315, Bostr.7128s0543, Bostr.13129s0480, Bostr.7867s0767, Bostr.30275s0222, Bostr.12659s0129, Bostr.20505s0112, Bostr.19424s0100, Bostr.13158s0120, Bostr.30275s0067, Bostr.13671s0290, Bostr.26833s0146, Bostr.29044s0023,
Bostr.7128s0592, Bostr.20129s0241, Bostr.20129s0374, Bostr.0556s0402, Bostr.5022s0112, Bostr.16335s0010, Bostr.7200s0121, Bostr.18351s0106, Bostr.7903s0168, Bostr.10273s0201, Bostr.7867s0089, Bostr.7867s0779, Bostr.25494s0044, Bostr.0556s0488, Bostr.13671s0168, Bostr.18473s0036, Bostr.26527s0105, Bostr.0697s0116, Bostr.3148s0276, Bostr.3288s0162, Bostr.13158s0007, Bostr.9638s0027, Bostr.23794s0115, Bostr.19424s0363, Bostr.7128s0582,
Bostr.7867s1446, Bostr.3148s0056, Bostr.0568s0475, Bostr.25463s0072, Bostr.26833s0193, Bostr.3148s0019, Bostr.25219s0073, Bostr.30275s0447, Bostr.7867s0789, Bostr.19424s0423, Bostr.13158s0076, Bostr.29505s0012, Bostr.0568s0381, Bostr.26833s0382, Bostr.15697s0111, Bostr.7867s0780, Bostr.2902s0019, Bostr.7128s0290, Bostr.15697s0178, Bostr.2570s0178, Bostr.7128s0591, Bostr.0568s0444, Bostr.10273s0355, Bostr.0568s0490, Bostr.26959s0130,
Bostr.10040s0187, Bostr.14419s0045, Bostr.25542s0105, Bostr.20505s0187, Bostr.13129s0250, Bostr.13671s0029, Bostr.20903s0170, Bostr.19424s0362, Bostr.20505s0076, Bostr.15774s0195, Bostr.6758s0050, Bostr.1040s0079, Bostr.25463s0078, Bostr.30275s0383, Bostr.13158s0173, Bostr.13671s0102, Bostr.26959s0101, Bostr.0556s0769, Bostr.23794s0722, Bostr.5022s0082, Bostr.7200s0119, Bostr.26675s0448, Bostr.7867s0998, Bostr.6773s0009, Bostr.26959s0199,
Bostr.7867s1379, Bostr.25463s0329, Bostr.1460s0143, Bostr.10199s0037, Bostr.10689s0059, Bostr.18351s0365, Bostr.10273s0262, Bostr.7867s0722, Bostr.13158s0332, Bostr.19424s0044, Bostr.7867s0416, Bostr.7128s0204, Bostr.7128s0017, Bostr.25219s0548, Bostr.25219s0166, Bostr.3288s0153, Bostr.29827s0255, Bostr.2618s0019, Bostr.12938s0003, Bostr.29044s0038, Bostr.5325s0127, Bostr.18351s0118, Bostr.26959s0094, Bostr.10199s0124, Bostr.7867s1464,
Bostr.13671s0298, Bostr.7128s0119, Bostr.3148s0154, Bostr.12659s0319, Bostr.12659s0026, Bostr.10689s0003, Bostr.26675s0246, Bostr.0556s0227, Bostr.13671s0353, Bostr.23794s0286, Bostr.8819s0024, Bostr.23794s0315, Bostr.26833s0277, Bostr.25542s0196, Bostr.7867s0902, Bostr.2021s0022, Bostr.26675s0304, Bostr.10689s0004, Bostr.25993s0338, Bostr.30271s0001, Bostr.2902s0185, Bostr.3148s0238, Bostr.25463s0277, Bostr.1460s0071, Bostr.29827s0193,
Bostr.29223s0159, Bostr.0697s0078, Bostr.25219s0231, Bostr.0568s0248, Bostr.13671s0295, Bostr.19427s0052, Bostr.19424s0662, Bostr.3148s0203, Bostr.13129s0240, Bostr.12302s0149, Bostr.6251s0077, Bostr.19424s0424, Bostr.8819s0042, Bostr.3288s0184, Bostr.18351s0389, Bostr.18473s0332, Bostr.10273s0465, Bostr.0597s0067, Bostr.13404s0067, Bostr.4241s0001, Bostr.13129s0313, Bostr.23794s0400, Bostr.13158s0091, Bostr.30275s0133, Bostr.9638s0059,
Bostr.19424s0692, Bostr.26833s0715, Bostr.19424s0745, Bostr.29827s0210, Bostr.17583s0001, Bostr.7867s0511, Bostr.7867s1604, Bostr.21554s0005, Bostr.13129s0100, Bostr.10040s0154, Bostr.27991s0096, Bostr.2902s0180, Bostr.26959s0228, Bostr.18351s0075, Bostr.13671s0167, Bostr.20903s0074, Bostr.26833s0094, Bostr.0124s0104, Bostr.19424s0298, Bostr.26959s0159, Bostr.13083s0012, Bostr.25463s0261, Bostr.3288s0185, Bostr.22252s0118, Bostr.26833s0210,
Bostr.11488s0006, Bostr.0568s0196, Bostr.25993s0176, Bostr.13671s0416, Bostr.10040s0295, Bostr.29827s0165, Bostr.29223s0214, Bostr.3148s0055, Bostr.26527s0069, Bostr.18351s0047, Bostr.2570s0322, Bostr.30275s0092, Bostr.11793s0081, Bostr.0556s0628, Bostr.14419s0056, Bostr.3877s0025, Bostr.26833s0405, Bostr.7867s0968, Bostr.10273s0172, Bostr.8819s0148, Bostr.13158s0303, Bostr.28243s0050, Bostr.25542s0210, Bostr.18473s0272, Bostr.3148s0211,
Bostr.29827s0088, Bostr.7867s0386, Bostr.15774s0264, Bostr.15697s0220, Bostr.28243s0004, Bostr.13129s0392, Bostr.20129s0428, Bostr.8819s0027, Bostr.24340s0006, Bostr.7200s0191, Bostr.2199s0016, Bostr.3359s0001, Bostr.26326s0081, Bostr.23794s0282, Bostr.7867s0395, Bostr.4485s0008, Bostr.0556s0562, Bostr.0556s0350, Bostr.26833s0276, Bostr.3148s0118, Bostr.26675s0334, Bostr.1460s0144, Bostr.19424s0162, Bostr.7200s0052, Bostr.7128s0241,
Bostr.2021s0084, Bostr.7867s1240, Bostr.10273s0265, Bostr.13208s0019, Bostr.6864s0010, Bostr.0556s0318, Bostr.0697s0048, Bostr.27991s0069, Bostr.0556s0631, Bostr.30275s0072, Bostr.26833s0741, Bostr.0597s0143, Bostr.0124s0115, Bostr.10040s0323, Bostr.0556s0165, Bostr.29827s0115, Bostr.0124s0190, Bostr.10273s0195, Bostr.10273s0274, Bostr.9741s0005, Bostr.2570s0016, Bostr.19424s0838, Bostr.2902s0075, Bostr.29827s0119, Bostr.26833s0761,
Bostr.2128s0008, Bostr.18473s0013, Bostr.10273s0076, Bostr.12659s0043, Bostr.10273s0149, Bostr.28625s0209, Bostr.6251s0070, Bostr.9600s0030, Bostr.0597s0006, Bostr.0556s0319, Bostr.26833s0569, Bostr.18473s0011, Bostr.29246s0037, Bostr.13129s0171, Bostr.3148s0144, Bostr.2902s0344, Bostr.7867s0916, Bostr.19412s0004, Bostr.13129s0048, Bostr.19424s0249, Bostr.26833s0404, Bostr.7867s0467, Bostr.26675s0222, Bostr.18351s0255, Bostr.13158s0193,
Bostr.2392s0062, Bostr.26833s0444, Bostr.18351s0074, Bostr.10273s0115, Bostr.23794s0641, Bostr.10040s0034, Bostr.26527s0261, Bostr.25993s0086, Bostr.26675s0362, Bostr.18473s0314, Bostr.29827s0120, Bostr.7867s0942, Bostr.2021s0054, Bostr.7867s1372, Bostr.25219s0359, Bostr.7867s0719, Bostr.1460s0180, Bostr.26675s0384, Bostr.2570s0073, Bostr.0556s0691, Bostr.10180s0004, Bostr.26959s0170, Bostr.7867s0238, Bostr.19424s0199, Bostr.9638s0114,
Bostr.26833s0836, Bostr.0597s0032, Bostr.13671s0078, Bostr.10273s0124, Bostr.15697s0180, Bostr.2570s0303, Bostr.15774s0118
